O-Antigen repeat unit biosynthesis - Streptomyces changanensis
KEGG pathway schg00542
Organism: Streptomyces changanensis (Prokaryotes > Bacteria > Actinomycetota > Streptomyces)
Genes are placed on KEGG's reference pathway by orthology. The organism may not use every step.
Class: Metabolism > Glycan biosynthesis and metabolism

Genes
- NRO40_20650: undecaprenyl/decaprenyl-phosphate alpha-N-acetylglucosaminyl 1-phosphate transferase [K02851; EC 2.7.8.33, 2.7.8.35]
